L-arginine biosynthesis in Epilithonimonas mollis

Class: Amino-acid biosynthesis. Proteins placed by automatic annotation (unreviewed entries).

Sub-pathway: N(2)-acetyl-L-ornithine from L-glutamate
Step 2 of 4: acetylglutamate kinase (EC 2.7.2.8). Genes: argB (SAMN05444371_2522, A0A1M6SL82)
  N-acetyl-L-glutamate + ATP = N-acetyl-L-glutamyl 5-phosphate + ADP [RHEA:14629]
Step 3 of 4: N-acetyl-gamma-glutamyl-phosphate reductase (EC 1.2.1.38). Genes: argC (SAMN05444371_2519, A0A1M6SL26)
  N-acetyl-L-glutamate 5-semialdehyde + phosphate + NADP(+) = N-acetyl-L-glutamyl 5-phosphate + NADPH + H(+) [RHEA:21588]

Sub-pathway: carbamoyl phosphate from bicarbonate
Step 1 of 1: carbamoyl-phosphate synthase (glutamine-hydrolyzing) (EC 6.3.5.5). Genes: carA (SAMN05444371_2528, A0A1M6SLJ6)
  hydrogencarbonate + L-glutamine + 2 ATP + H2O = carbamoyl phosphate + L-glutamate + 2 ADP + phosphate + 2 H(+) [RHEA:18633]
  L-glutamine + H2O = L-glutamate + NH4(+) [RHEA:15889]
Step 1 of 1: carbamoyl-phosphate synthase (glutamine-hydrolyzing) (EC 6.3.5.5); carbamoyl-phosphate synthase (ammonia) (EC 6.3.4.16). Genes: carB (SAMN05444371_2530, A0A1M6SLB5)
  hydrogencarbonate + L-glutamine + 2 ATP + H2O = carbamoyl phosphate + L-glutamate + 2 ADP + phosphate + 2 H(+) [RHEA:18633]
  hydrogencarbonate + NH4(+) + 2 ATP = carbamoyl phosphate + 2 ADP + phosphate + 2 H(+) [RHEA:18029]

Sub-pathway: L-arginine from L-ornithine and carbamoyl phosphate
Step 3 of 3: argininosuccinate lyase (EC 4.3.2.1). Genes: argH (SAMN05444371_2525, A0A1M6SL78)
  2-(N(omega)-L-arginino)succinate = fumarate + L-arginine [RHEA:24020]

Not placed at a step:
Member: N-succinylornithine carbamoyltransferase (EC 2.1.3.11). Genes: argF' (SAMN05444371_2521, A0A1M6SL20)
  N(2)-succinyl-L-ornithine + carbamoyl phosphate = N(2)-succinyl-L-citrulline + phosphate + H(+) [RHEA:25884]
Other members. Genes: SAMN05444371_2517 (A0A1M6SKZ9)
